Organism: Prasinoderma coloniale
Source: MapMan bin assignment (PLAZA 5.0)

Genes assigned to this bin (1):
- PRCOL_00001662

MapMan bin: RNA biosynthesis > DNA-dependent RNA polymerase (Pol) complexes > Pol III catalytic components > subunit 1
Identifier: 15.1.3.1
Parent bin: RNA biosynthesis > DNA-dependent RNA polymerase (Pol) complexes > Pol III catalytic components
